IMP biosynthesis via salvage pathway in Gossypium anomalum

Class: Purine metabolism. Proteins placed by automatic annotation (unreviewed entries).

Sub-pathway: IMP from AMP
Step 1 of 1: AMP deaminase (EC 3.5.4.6). Genes: CXB51_023031 (A0A8J5YKS8), CXB51_004134 (A0A8J6DDF4)
  AMP + H2O + H(+) = IMP + NH4(+) [RHEA:14777]

Not placed at a step:
Other members. Genes: CXB51_001237 (A0A8J6DD78)
